# Nicotinate and nicotinamide metabolism - Leifsonia sp. PS1209
KEGG pathway leif00760
Organism: Leifsonia sp. PS1209 (Prokaryotes > Bacteria > Actinomycetota > Leifsonia)
The steps and any description are KEGG's general ones. This genome's genes are matched to them by orthology.
Only part of this genome's gene assignments is listed here.
Class: Metabolism > Metabolism of cofactors and vitamins

## NAD biosynthesis, aspartate => quinolinate => NAD (module M00115, partly present)
Step 1: L-Aspartate => Iminoaspartate. L-Aspartate + Oxygen <=> Iminoaspartate + Hydrogen peroxide (R00481, EC 1.4.3.16). Catalysed by L-aspartate oxidase: nadB (HF024_12270).
Step 2: Iminoaspartate => Quinolinate. Quinolinate + 2 H2O + Orthophosphate <=> Iminoaspartate + Glycerone phosphate (R04292, EC 2.5.1.72). Catalysed by quinolinate synthase: nadA (HF024_12265).
Step 3: Quinolinate => Nicotinate D-ribonucleotide. Reaction R03348.
Step 4: Nicotinate D-ribonucleotide <=> Deamino-NAD+. Reaction R03005.
Step 5: Deamino-NAD+ => NAD+. ATP + Deamino-NAD+ + Ammonia <=> AMP + Diphosphate + NAD+ (R00189, EC 6.3.1.5). Catalysed by NAD+ synthase: nadE (HF024_08885).

## Further reactions
  Succinate semialdehyde => Succinate. Succinate semialdehyde + NAD+ + H2O <=> Succinate + NADH + H+ (R00713, EC 1.2.1.16). Catalysed by succinate-semialdehyde dehydrogenase / glutarate-semialdehyde dehydrogenase: HF024_03115, HF024_03155, HF024_04705, HF024_16165.
  Succinate semialdehyde => Succinate. Succinate semialdehyde + NADP+ + H2O <=> Succinate + NADPH + H+ (R00714, EC 1.2.1.16, 1.2.1.79). Catalysed by succinate-semialdehyde dehydrogenase / glutarate-semialdehyde dehydrogenase: HF024_03115, HF024_03155, HF024_04705, HF024_16165.
  Nicotinate D-ribonucleotide => Nicotinate D-ribonucleoside. Nicotinate D-ribonucleotide + H2O <=> Nicotinate D-ribonucleoside + Orthophosphate (R03346, EC 3.1.3.5). Catalysed by 5'-nucleotidase: HF024_15335; 5'-nucleotidase: HF024_17525.
  Deamino-NAD+ => Nicotinate D-ribonucleotide. Deamino-NAD+ + H2O <=> AMP + Nicotinate D-ribonucleotide (R03004, EC 3.6.1.22). Catalysed by NAD+ diphosphatase: nudC (HF024_07485).
  NAD+ => Nicotinamide D-ribonucleotide. NAD+ + H2O <=> AMP + Nicotinamide D-ribonucleotide (R00103, EC 3.6.1.22). Catalysed by NAD+ diphosphatase: nudC.
  Nicotinamide D-ribonucleotide => Nicotinamide-beta-riboside. Nicotinamide D-ribonucleotide + H2O <=> Nicotinamide-beta-riboside + Orthophosphate (R02323, EC 3.1.3.5). Catalysed by 5'-nucleotidase: HF024_15335; 5'-nucleotidase: HF024_17525.
